MapMan bin: Photosynthesis > photophosphorylation > photosystem II > photosynthetic acclimation > acclimation factor activities > light-responsive regulatory protein (SEP)
Species: Oryza sativa Japonica Group
Database: MapMan bin assignment (MapMan store resource 541)
Identifier: 1.1.1.5.5.3
Parent bin: Photosynthesis > photophosphorylation > photosystem II > photosynthetic acclimation > acclimation factor activities

Genes assigned to this bin (4):
- LOC4341062 (uncharacterized LOC4341062)
- LOC9269237 (stress enhanced protein 2, chloroplastic)
- LOC4350948 (stress enhanced protein 1, chloroplastic)
- LOC4329952 (uncharacterized LOC4329952)
